Fatty acids biosynthesis in Paradesulfovibrio bizertensis SY-1

Genome GCF_021391355.1 (Thermodesulfobacteriota); 11 of 15 orthologous groups present.

- AccA, Acetyl-CoA carboxylase alpha subunit (COG0825; EC 6.4.1.2): LWC08_RS06365 (WP_078685157.1, 755 aa)
  hydrogencarbonate + acetyl-CoA + ATP = malonyl-CoA + ADP + phosphate + H(+)
- AccB, Biotin carboxyl carrier protein (COG0511): LWC08_RS06360 (WP_078685156.1, 216 aa)
- AccD, Acetyl-CoA carboxylase beta subunit (COG0777; EC 6.4.1.2): LWC08_RS06365 (WP_078685157.1, 755 aa)
  hydrogencarbonate + acetyl-CoA + ATP = malonyl-CoA + ADP + phosphate + H(+)
- FabD, Malonyl CoA-acyl carrier protein transacylase (COG0331; EC 2.3.1.39): LWC08_RS07310 (WP_078685554.1, 316 aa)
  holo-[ACP] + malonyl-CoA = malonyl-[ACP] + CoA
- FabH, 3-oxoacyl-[acyl-carrier-protein] synthase III (COG0332; EC 2.3.1.41;EC 2.3.1.180): LWC08_RS13265 (WP_233813520.1, 329 aa)
  a fatty acyl-[ACP] + malonyl-[ACP] + H(+) = a 3-oxoacyl-[ACP] + holo-[ACP] + CO2; malonyl-[ACP] + acetyl-CoA + H(+) = 3-oxobutanoyl-[ACP] + CO2 + CoA
- FabG, 3-oxoacyl-[acyl-carrier-protein] reductase (COG1028; EC 1.1.1.100): LWC08_RS02075 (WP_233814196.1, 2905 aa), LWC08_RS12360 (WP_078685263.1, 250 aa), LWC08_RS13260 (WP_078683435.1, 247 aa), LWC08_RS13905 (WP_078683885.1, 259 aa), LWC08_RS15130 (WP_233815453.1, 246 aa)
  a (3R)-hydroxyacyl-[ACP] + NADP(+) = a 3-oxoacyl-[ACP] + NADPH + H(+)
- FabA, 3-hydroxymyristoyl/3-hydroxydecanoyl-[acyl carrier protein] dehydratase (COG0764; EC 4.2.1.59): LWC08_RS08115 (WP_078685408.1, 153 aa)
  a (3R)-hydroxyacyl-[ACP] = a (2E)-enoyl-[ACP] + H2O
- FabI, Enoyl-[acyl-carrier-protein] reductase (COG0623; EC 1.3.1.9): LWC08_RS01050 (WP_078683972.1, 254 aa)
  a 2,3-saturated acyl-[ACP] + NAD(+) = a (2E)-enoyl-[ACP] + NADH + H(+)
- FabB, 3-oxoacyl-[acyl-carrier-protein] synthase (COG0304; EC 2.3.1.41): LWC08_RS13250 (WP_078683434.1, 414 aa)
  a fatty acyl-[ACP] + malonyl-[ACP] + H(+) = a 3-oxoacyl-[ACP] + holo-[ACP] + CO2
- CaiA, Acyl-CoA dehydrogenase (COG1960; EC 1.3.99.-): LWC08_RS01445 (WP_078684046.1, 378 aa)
- AcpP, Acyl carrier protein (COG0236): LWC08_RS02075 (WP_233814196.1, 2905 aa), LWC08_RS02085 (WP_233814200.1, 3271 aa), LWC08_RS13255 (WP_078683878.1, 76 aa)
Not found in this genome: AccC (COG0439), PaaJ (COG0183), FadB (COG1250), CaiD (COG1024)
